Organism: Setaria italica
Source: MapMan bin assignment (PLAZA 5.0)

Genes assigned to this bin (1):
- Seita.1G032400

MapMan bin: RNA processing > RNA 3'-end processing > mRNA polyadenylation > Cleavage Factor II (CF-IIm) complex > component Clp1
Identifier: 16.3.1.5.1
Parent bin: RNA processing > RNA 3'-end processing > mRNA polyadenylation > Cleavage Factor II (CF-IIm) complex
